Mureine biosynthesis in Aquisalimonas 2447

Genome GCF_012044895.1 (Gammaproteobacteria); 11 of 11 orthologous groups present.

- MurA, UDP-N-acetylglucosamine enolpyruvyl transferase (COG0766; EC 2.5.1.7): KU884_RS14570 (WP_167783307.1, 419 aa)
  phosphoenolpyruvate + UDP-N-acetyl-alpha-D-glucosamine = UDP-N-acetyl-3-O-(1-carboxyvinyl)-alpha-D-glucosamine + phosphate
- MurB, UDP-N-acetylmuramate dehydrogenase (COG0812; 1.3.1.98): KU884_RS14430 (WP_167783282.1, 304 aa)
  UDP-N-acetyl-alpha-D-muramate + NADP(+) = UDP-N-acetyl-3-O-(1-carboxyvinyl)-alpha-D-glucosamine + NADPH + H(+)
- MurC, UDP-N-acetylmuramate-alanine ligase (COG0773; EC 6.3.2.8): KU884_RS14435 (WP_254432069.1, 483 aa), KU884_RS15545 (WP_174813749.1, 454 aa)
  UDP-N-acetyl-alpha-D-muramate + L-alanine + ATP = UDP-N-acetyl-alpha-D-muramoyl-L-alanine + ADP + phosphate + H(+)
- MurD, UDP-N-acetylmuramoylalanine-D-glutamate ligase (COG0771; EC 6.3.2.9): KU884_RS14450 (WP_167783285.1, 444 aa)
  UDP-N-acetyl-alpha-D-muramoyl-L-alanine + D-glutamate + ATP = UDP-N-acetyl-alpha-D-muramoyl-L-alanyl-D-glutamate + ADP + phosphate + H(+)
- MurE, UDP-N-acetylmuramyl tripeptide synthase (COG0769; EC 6.3.2.13): KU884_RS14465 (WP_167783288.1, 507 aa)
  UDP-N-acetyl-alpha-D-muramoyl-L-alanyl-D-glutamate + meso-2,6-diaminopimelate + ATP = UDP-N-acetyl-alpha-D-muramoyl-L-alanyl-gamma-D-glutamyl-meso-2,6-diaminopimelate + ADP + phosphate + H(+)
- MurF, UDP-N-acetylmuramyl pentapeptide synthase (COG0770; EC 6.3.2.10): KU884_RS14460 (WP_167783287.1, 451 aa)
  UDP-N-acetyl-alpha-D-muramoyl-L-alanyl-gamma-D-glutamyl-L-lysine + D-alanyl-D-alanine + ATP = UDP-N-acetyl-alpha-D-muramoyl-L-alanyl-gamma-D-glutamyl-L-lysyl-D-alanyl-D-alanine + ADP + phosphate + H(+)
- Rfe, UDP-N-acetylmuramyl pentapeptide phosphotransferase/UDP-N-acetylglucosamine-1-phosphate transferase (COG0472; EC 2.7.8.13): KU884_RS12300 (WP_167784241.1, 336 aa), KU884_RS14455 (WP_167783286.1, 360 aa)
  UDP-N-acetyl-alpha-D-muramoyl-L-alanyl-gamma-D-glutamyl-L-lysyl-D-alanyl-D-alanine + di-trans,octa-cis-undecaprenyl phosphate = Mur2Ac(oyl-L-Ala-gamma-D-Glu-L-Lys-D-Ala-D-Ala)-di-trans,octa-cis-undecaprenyl diphosphate + UMP
- MurG, UDP-N-acetylglucosamine:LPS N-acetylglucosamine transferase (COG0707; EC 2.4.1.227): KU884_RS14440 (WP_167783283.1, 362 aa)
  Mur2Ac(oyl-L-Ala-gamma-D-Glu-L-Lys-D-Ala-D-Ala)-di-trans,octa-cis-undecaprenyl diphosphate + UDP-N-acetyl-alpha-D-glucosamine = beta-D-GlcNAc-(1->4)-Mur2Ac(oyl-L-Ala-gamma-D-Glu-L-Lys-D-Ala-D-Ala)-di-trans,octa-cis-undecaprenyl diphosphate + UDP + H(+)
- MurI, Glutamate racemase (COG0796; EC 5.1.1.3): KU884_RS02045 (WP_167781059.1, 282 aa)
  L-glutamate = D-glutamate
- DdlA, D-alanine-D-alanine ligase (COG1181; EC 6.3.2.4): KU884_RS14425 (WP_254432068.1, 312 aa)
  2 D-alanine + ATP = D-alanyl-D-alanine + ADP + phosphate + H(+)
- Alr, Alanine racemase (COG0787; EC 5.1.1.1): KU884_RS12855 (WP_167782995.1, 370 aa)
  L-alanine = D-alanine
